One subsystem of EMBL GEMs Dokdonella immobilis CGMCC 1 7659, a genome-scale metabolic model of Dokdonella immobilis CGMCC 1 7659: 19 reactions and 16 genes.
The model file names no subsystems; reactions are grouped by the subsystem or pathway that their identifiers have in BiGG, VMH, KEGG or MetaCyc, so a group may be only a fragment of its pathway.

reaction | equation | compartment | EC | gene rule | PMID
Homoserine O trans acetylase | Acetyl-CoA + L-Homoserine ⇌ Coenzyme A + O Acetyl L homoserine | cytosol | 2.3.1.31 | WP_092403916.1 or WP_092409038.1 | -
O acetylhomoserine  thiol  lyase | Hydrogen sulfide + O Acetyl L homoserine → Acetate + H+ + L-Homocysteine | cytosol | 2.5.1.49 | WP_092405244.1 | -
Adenosylhomocysteinase | S-Adenosyl-L-homocysteine + H2O ⇌ Adenosine + L-Homocysteine | cytosol | 3.3.1.1 | WP_092408600.1 | -
Cystathionine beta synthase | L-Homocysteine + L-Serine → L-Cystathionine + H2O | cytosol | 4.2.1.22 | WP_092405250.1 or WP_092409282.1 | -
Cystathionine g lyase | L-Cystathionine + H2O → 2-Oxobutanoate + L-Cysteine + Ammonium | cytosol | 4.4.1.1 | WP_092405244.1 | -
Metb1 | L-Cysteine + O Acetyl L homoserine → Acetate + L-Cystathionine + H+ | cytosol | 2.5.1.48 | WP_092404918.1 or WP_092405244.1 | -
O-succinylhomoserine lyase (L-cysteine) | L-Cysteine + O-Succinyl-L-homoserine → L-Cystathionine + H+ + Succinate | cytosol | 2.5.1.48 | WP_092404918.1 or WP_092405244.1 or WP_092409036.1 | -
Methionine synthase | 5-Methyltetrahydrofolate + L-Homocysteine → H+ + L-Methionine + 5,6,7,8-Tetrahydrofolate | cytosol | 2.1.1.13 | WP_092407669.1 | -
Methionine adenosyltransferase | ATP + H2O + L-Methionine → S-Adenosyl-L-methionine + Phosphate + Diphosphate | cytosol | 2.5.1.6 | WP_092408592.1 | -
Cytosine 5 methyltransferase | S-Adenosyl-L-methionine + Cytosine ⇌ S-Adenosyl-L-homocysteine + H+ + 5-Methylcytosine | cytosol | 2.1.1.37 | - | -
Methionine g lyase | H2O + L-Methionine → 2-Oxobutanoate + Ammonium + Methanethiol | cytosol | 4.4.1.11 | WP_092404918.1 | -
Methionine oxidation (spontaneous) | Hydrogen peroxide + L-Methionine → H2O + L-Methionine Sulfoxide | cytosol | - | none (spontaneous) | -
L-methionine-S-oxide reductase | L-Methionine Sulfoxide + Reduced thioredoxin → H2O + L-Methionine + Oxidized thioredoxin | cytosol | 1.8.4.14 | WP_092409876.1 | -
Methionine oxidation 2 (spontaneous) | Hydrogen peroxide + L-Methionine → H2O + L-methionine-R-sulfoxide | cytosol | - | none (spontaneous) | -
L-methionine-R-sulfoxide reductase | L-methionine-R-sulfoxide + Reduced thioredoxin → H2O + L-Methionine + Oxidized thioredoxin | cytosol | 1.8.4.14 | WP_092409876.1 or (WP_092404320.1 and WP_092409874.1) or (WP_092404743.1 and WP_092409874.1) or (WP_092408403.1 and WP_092409874.1) or (WP_092409215.1 and WP_092409874.1) | -
METS | 5-Methyltetrahydrofolate + L-Homocysteine → L-Methionine + 5,6,7,8-Tetrahydrofolate | cytosol | 2.1.1.13 | WP_092407669.1 | -
Homoserine O-succinyltransferase | L-Homoserine + Succinyl-CoA → Coenzyme A + O-Succinyl-L-homoserine | cytosol | 2.3.1.46 | - | -
O-succinylhomoserine lyase (H2S) | Hydrogen sulfide + O-Succinyl-L-homoserine → H+ + L-Homocysteine + Succinate | cytosol | 2.5.1.48 | WP_092404918.1 or WP_092405244.1 | -
O succinylhomoserine lyase  elimination   reversible | H2O + O-Succinyl-L-homoserine → 2-Oxobutanoate + H+ + Ammonium + Succinate | cytosol | 4.2.99.9 | WP_092404918.1 or WP_092405244.1 | -

Genes: WP_092408600.1, WP_092405244.1, WP_092405250.1, WP_092409282.1, WP_092403916.1, WP_092409038.1, WP_092408592.1, WP_092404918.1, WP_092407669.1, WP_092409876.1, WP_092404320.1, WP_092409874.1, WP_092404743.1, WP_092408403.1, WP_092409215.1, WP_092409036.1

Subsystem: Methionine Metabolism